phaeogem Undaria pinnatifida: streptorubin B biosynthesis
Organism: Undaria pinnatifida
20 reactions and 47 genes.

- acetyl-CoA + a malonyl-[acp] + H+ → an acetoacetyl-[acp] + CoA + CO2 in the cytosol. beta-ketoacyl-ACP synthase (2), encoded by UNPIN0010CG0390.
- an acetoacetyl-[acp] + NADPH + H+ → a (3R)-3-hydroxybutanoyl-[acp] + NADP+ in the cytosol. acetoacetyl-[acyl-carrier protein] reductase, encoded by (UNPIN0030CG0120) or (UNPIN0219CG0160) or (UNPIN0161CG0250) or (UNPIN0001CG0270) or (UNPIN0001CG0840) or (UNPIN1019CG0010) or (UNPIN0238CG0120) or (UNPIN0240CG0070 and UNPIN0001CG0270) or (UNPIN1040CG0070).
- a (3R)-3-hydroxybutanoyl-[acp] → H2O + a (2E)-but-2-enoyl-[acp] in the cytosol. (3R)-3-hydroxybutanoyl-[acyl-carrier-protein] hydratase, encoded by (predicted_M_clavaeformis_F_contig3994_12429_1_vs_LG29) or (predicted_Ecto_sp13_S_contig3262_11029_1_vs_LG29) or (predicted_H_paniculata_contig8360_16377_1_vs_LG29) or (predicted_E_fasciculatus_M_contig39_11955_1_vs_LG29) or (predicted_Ecto_sp5_F_contig3671_9235_1_vs_LG29) or (predicted_D_dudresnayi_contig2173_9308_1_vs_LG29) or (predicted_F_serratus_M_contig326_10484_1_vs_LG29) or (predicted_E_crouaniorum_2c_M_contig34_10417_1_vs_LG29) or (predicted_SJ10275_vs_LG29) or (predicted_S_ischiensis_contig25_7880_1_vs_LG29) or (predicted_Ecto_sp6_S_contig16_4422_1_vs_LG29) or (predicted_EsuBft501_10_vs_LG29) or (predicted_S_latissima_F_contig394_11017_1_vs_LG29) or (predicted_Ecto_sp1_M_contig1540_3030_1_vs_LG29) or (predicted_S_dermatodea_contig8712_16854_1_vs_LG29) or (predicted_Ecto_sp3_F_contig2813_8382_1_vs_LG29) or (predicted_Ec_06_001380_1_vs_LG29) or (predicted_Ecto_sp9_F_contig2858_7908_1_vs_LG29) or (predicted_gene_593772_vs_LG29) or (predicted_C_linearis_contig114_1592_1_vs_LG29) or (predicted_C_okamuranus_09342_vs_LG29) or (predicted_D_dichotoma_M_contig1250_1968_1_vs_LG29) or (predicted_gene_172783_vs_LG29) or (predicted_S_promiscuus_M_contig3_9452_1_vs_LG29) or (predicted_C_tenellus_contig148_3_1_vs_LG29) or (predicted_A_nodosum_M_contig69_70_1_vs_LG29) or (predicted_P_littoralis_Contig116_20_1_vs_LG29) or (predicted_S_fusiforme_g2674_t1_vs_LG29) or (predicted_Ecto_sp2_M_contig587_12598_1_vs_LG29).
- a (2E)-but-2-enoyl-[acp] + NADH + H+ → a butanoyl-[acp] + NAD+ in the cytosol. crotonyl-[acp] reductase, encoded by (UNPIN0585CG0030) or (UNPIN0297CG0150) or (UNPIN0297CG0160 and UNPIN0297CG0150).
- a butanoyl-[acp] + a malonyl-[acp] + H+ → a 3-oxohexanoyl-[acp] + CO2 + a soluble [acyl-carrier protein] in the cytosol. 3-oxo-hexanoyl-[acyl-carrier protein] synthase, encoded by (UNPIN0010CG0380 and UNPIN0213CG0010) or (UNPIN0010CG0380) or (UNPIN0307CG0040) or (UNPIN0213CG0010) or (UNPIN0723CG0040) or (UNPIN0687CG0020) or (UNPIN0010CG0390).
- H+ + a 3-oxohexanoyl-[acp] + NADPH → a (3R)-3-hydroxyhexanoyl-[acp] + NADP+ in the cytosol. 3-hydroxyhexanoyl-[acyl-carrier protein] reductase, encoded by (UNPIN0001CG0270) or (UNPIN0219CG0160) or (UNPIN0030CG0120) or (UNPIN0161CG0250) or (UNPIN0001CG0840) or (UNPIN0240CG0070 and UNPIN0001CG0270) or (UNPIN1040CG0070) or (UNPIN1019CG0010) or (UNPIN0238CG0120).
- a (3R)-3-hydroxyhexanoyl-[acp] → H2O + a (2E)-hex-2-enoyl-[acp] in the cytosol. (3R)-3-Hydroxybutanoyl-[acyl-carrier-protein] hydro-lyase, encoded by (predicted_M_clavaeformis_F_contig3994_12429_1_vs_LG29) or (predicted_Ecto_sp13_S_contig3262_11029_1_vs_LG29) or (predicted_H_paniculata_contig8360_16377_1_vs_LG29) or (predicted_E_fasciculatus_M_contig39_11955_1_vs_LG29) or (predicted_Ecto_sp5_F_contig3671_9235_1_vs_LG29) or (predicted_D_dudresnayi_contig2173_9308_1_vs_LG29) or (predicted_F_serratus_M_contig326_10484_1_vs_LG29) or (predicted_E_crouaniorum_2c_M_contig34_10417_1_vs_LG29) or (predicted_SJ10275_vs_LG29) or (predicted_S_ischiensis_contig25_7880_1_vs_LG29) or (predicted_Ecto_sp6_S_contig16_4422_1_vs_LG29) or (predicted_EsuBft501_10_vs_LG29) or (predicted_S_latissima_F_contig394_11017_1_vs_LG29) or (predicted_Ecto_sp1_M_contig1540_3030_1_vs_LG29) or (predicted_S_dermatodea_contig8712_16854_1_vs_LG29) or (predicted_Ecto_sp3_F_contig2813_8382_1_vs_LG29) or (predicted_Ec_06_001380_1_vs_LG29) or (predicted_Ecto_sp9_F_contig2858_7908_1_vs_LG29) or (predicted_gene_593772_vs_LG29) or (predicted_C_linearis_contig114_1592_1_vs_LG29) or (predicted_C_okamuranus_09342_vs_LG29) or (predicted_D_dichotoma_M_contig1250_1968_1_vs_LG29) or (predicted_gene_172783_vs_LG29) or (predicted_S_promiscuus_M_contig3_9452_1_vs_LG29) or (predicted_C_tenellus_contig148_3_1_vs_LG29) or (predicted_A_nodosum_M_contig69_70_1_vs_LG29) or (predicted_P_littoralis_Contig116_20_1_vs_LG29) or (predicted_S_fusiforme_g2674_t1_vs_LG29) or (predicted_Ecto_sp2_M_contig587_12598_1_vs_LG29).
- NADH + H+ + a (2E)-hex-2-enoyl-[acp] → a hexanoyl-[acp] + NAD+ in the cytosol. trans hex-2-enoyl-[acp]-reductase, encoded by (UNPIN0585CG0030) or (UNPIN0297CG0150) or (UNPIN0297CG0160 and UNPIN0297CG0150).
- a hexanoyl-[acp] + a malonyl-[acp] + H+ → a 3-oxooctanoyl-[acp] + CO2 + a soluble [acyl-carrier protein] in the cytosol. 3-oxo-octanoyl-[acyl-carrier protein] synthase, encoded by (UNPIN0307CG0040) or (UNPIN0213CG0010) or (UNPIN0010CG0380) or (UNPIN0723CG0040) or (UNPIN0687CG0020) or (UNPIN0010CG0390) or (UNPIN0010CG0380 and UNPIN0213CG0010).
- a 3-oxooctanoyl-[acp] + NADPH + H+ → a (3R)-3-hydroxyoctanoyl-[acp] + NADP+ in the cytosol. 3-oxo-octanoyl-[acyl-carrier protein] reductase, encoded by (UNPIN0001CG0270) or (UNPIN0219CG0160) or (UNPIN0030CG0120) or (UNPIN0161CG0250) or (UNPIN0001CG0840) or (UNPIN0240CG0070 and UNPIN0001CG0270) or (UNPIN1040CG0070) or (UNPIN1019CG0010) or (UNPIN0238CG0120).
- a (3R)-3-hydroxyoctanoyl-[acp] → a (2E)-oct-2-enoyl-[acp] + H2O in the cytosol. (3R)-3-hydroxyoctanoyl-[acyl-carrier protein] hydro-lyase (oct-2-enoyl-[acyl-carrier protein]-forming), encoded by (predicted_M_clavaeformis_F_contig3994_12429_1_vs_LG29) or (predicted_Ecto_sp13_S_contig3262_11029_1_vs_LG29) or (predicted_H_paniculata_contig8360_16377_1_vs_LG29) or (predicted_E_fasciculatus_M_contig39_11955_1_vs_LG29) or (predicted_Ecto_sp5_F_contig3671_9235_1_vs_LG29) or (predicted_D_dudresnayi_contig2173_9308_1_vs_LG29) or (predicted_F_serratus_M_contig326_10484_1_vs_LG29) or (predicted_E_crouaniorum_2c_M_contig34_10417_1_vs_LG29) or (predicted_SJ10275_vs_LG29) or (predicted_S_ischiensis_contig25_7880_1_vs_LG29) or (predicted_Ecto_sp6_S_contig16_4422_1_vs_LG29) or (predicted_EsuBft501_10_vs_LG29) or (predicted_S_latissima_F_contig394_11017_1_vs_LG29) or (predicted_Ecto_sp1_M_contig1540_3030_1_vs_LG29) or (predicted_S_dermatodea_contig8712_16854_1_vs_LG29) or (predicted_Ecto_sp3_F_contig2813_8382_1_vs_LG29) or (predicted_Ec_06_001380_1_vs_LG29) or (predicted_Ecto_sp9_F_contig2858_7908_1_vs_LG29) or (predicted_gene_593772_vs_LG29) or (predicted_C_linearis_contig114_1592_1_vs_LG29) or (predicted_C_okamuranus_09342_vs_LG29) or (predicted_D_dichotoma_M_contig1250_1968_1_vs_LG29) or (predicted_gene_172783_vs_LG29) or (predicted_S_promiscuus_M_contig3_9452_1_vs_LG29) or (predicted_C_tenellus_contig148_3_1_vs_LG29) or (predicted_A_nodosum_M_contig69_70_1_vs_LG29) or (predicted_P_littoralis_Contig116_20_1_vs_LG29) or (predicted_S_fusiforme_g2674_t1_vs_LG29) or (predicted_Ecto_sp2_M_contig587_12598_1_vs_LG29).
- a (2E)-oct-2-enoyl-[acp] + NADH + H+ → an octanoyl-[acp] + NAD+ in the cytosol. trans oct-2-enoyl-[acp] reductase, encoded by (UNPIN0297CG0150) or (UNPIN0585CG0030) or (UNPIN0297CG0160 and UNPIN0297CG0150).
- an octanoyl-[acp] + a malonyl-[acp] + H+ → a 3-oxodecanoyl-[acp] + CO2 + a soluble [acyl-carrier protein] in the cytosol. 3-oxo-decanoyl-[acyl-carrier protein] synthase, encoded by (UNPIN0307CG0040) or (UNPIN0213CG0010) or (UNPIN0010CG0380) or (UNPIN0010CG0380 and UNPIN0213CG0010).
- H+ + a 3-oxodecanoyl-[acp] + NADPH → a (3R)-3-hydroxydecanoyl-[acp] + NADP+ in the cytosol. 3-oxo-decanoyl-[acyl-carrier protein] reductase, encoded by (UNPIN0001CG0270) or (UNPIN0219CG0160) or (UNPIN0030CG0120) or (UNPIN0161CG0250) or (UNPIN0001CG0840) or (UNPIN0240CG0070 and UNPIN0001CG0270) or (UNPIN1040CG0070) or (UNPIN1019CG0010) or (UNPIN0238CG0120).
- a (3R)-3-hydroxydecanoyl-[acp] → a (2E)-dec-2-enoyl-[acp] + H2O in the cytosol. (3R)-3-hydroxydecanoyl-[acyl-carrier protein] hydro-lyase, encoded by (predicted_M_clavaeformis_F_contig3994_12429_1_vs_LG29) or (predicted_Ecto_sp13_S_contig3262_11029_1_vs_LG29) or (predicted_H_paniculata_contig8360_16377_1_vs_LG29) or (predicted_E_fasciculatus_M_contig39_11955_1_vs_LG29) or (predicted_Ecto_sp5_F_contig3671_9235_1_vs_LG29) or (predicted_D_dudresnayi_contig2173_9308_1_vs_LG29) or (predicted_F_serratus_M_contig326_10484_1_vs_LG29) or (predicted_E_crouaniorum_2c_M_contig34_10417_1_vs_LG29) or (predicted_SJ10275_vs_LG29) or (predicted_S_ischiensis_contig25_7880_1_vs_LG29) or (predicted_Ecto_sp6_S_contig16_4422_1_vs_LG29) or (predicted_EsuBft501_10_vs_LG29) or (predicted_S_latissima_F_contig394_11017_1_vs_LG29) or (predicted_Ecto_sp1_M_contig1540_3030_1_vs_LG29) or (predicted_S_dermatodea_contig8712_16854_1_vs_LG29) or (predicted_Ecto_sp3_F_contig2813_8382_1_vs_LG29) or (predicted_Ec_06_001380_1_vs_LG29) or (predicted_Ecto_sp9_F_contig2858_7908_1_vs_LG29) or (predicted_gene_593772_vs_LG29) or (predicted_C_linearis_contig114_1592_1_vs_LG29) or (predicted_C_okamuranus_09342_vs_LG29) or (predicted_D_dichotoma_M_contig1250_1968_1_vs_LG29) or (predicted_gene_172783_vs_LG29) or (predicted_S_promiscuus_M_contig3_9452_1_vs_LG29) or (predicted_C_tenellus_contig148_3_1_vs_LG29) or (predicted_A_nodosum_M_contig69_70_1_vs_LG29) or (predicted_P_littoralis_Contig116_20_1_vs_LG29) or (predicted_S_fusiforme_g2674_t1_vs_LG29) or (predicted_Ecto_sp2_M_contig587_12598_1_vs_LG29).
- a (2E)-dec-2-enoyl-[acp] + NADH + H+ → a decanoyl-[acp] + NAD+ in the cytosol. trans-Δ2-decenoyl-[acp]-reductase, encoded by (UNPIN0585CG0030) or (UNPIN0297CG0150) or (UNPIN0297CG0160 and UNPIN0297CG0150).
- a decanoyl-[acp] + a malonyl-[acp] + H+ → a 3-oxododecanoyl-[acp] + CO2 + a soluble [acyl-carrier protein] in the cytosol. 3-oxo-dodecanoyl-[acyl-carrier protein] synthase, encoded by (UNPIN0307CG0040) or (UNPIN0213CG0010) or (UNPIN0010CG0380) or (UNPIN0010CG0380 and UNPIN0213CG0010).
- a 3-oxododecanoyl-[acp] + NADPH + H+ → a (3R)-3-hydroxydodecanoyl-[acp] + NADP+ in the cytosol. 3-oxo-dodecanoyl-[acyl-carrier protein] reductase, encoded by (UNPIN0030CG0120) or (UNPIN0161CG0250) or (UNPIN0001CG0840) or (UNPIN0001CG0270) or (UNPIN0219CG0160) or (UNPIN0240CG0070 and UNPIN0001CG0270) or (UNPIN1040CG0070) or (UNPIN1019CG0010) or (UNPIN0238CG0120).
- a (3R)-3-hydroxydodecanoyl-[acp] → a (2E)-dodec-2-enoyl-[acp] + H2O in the cytosol. (3R)-3-Hydroxybutanoyl-[acyl-carrier-protein] hydro-lyase, encoded by (predicted_M_clavaeformis_F_contig3994_12429_1_vs_LG29) or (predicted_Ecto_sp13_S_contig3262_11029_1_vs_LG29) or (predicted_H_paniculata_contig8360_16377_1_vs_LG29) or (predicted_E_fasciculatus_M_contig39_11955_1_vs_LG29) or (predicted_Ecto_sp5_F_contig3671_9235_1_vs_LG29) or (predicted_D_dudresnayi_contig2173_9308_1_vs_LG29) or (predicted_F_serratus_M_contig326_10484_1_vs_LG29) or (predicted_E_crouaniorum_2c_M_contig34_10417_1_vs_LG29) or (predicted_SJ10275_vs_LG29) or (predicted_S_ischiensis_contig25_7880_1_vs_LG29) or (predicted_Ecto_sp6_S_contig16_4422_1_vs_LG29) or (predicted_EsuBft501_10_vs_LG29) or (predicted_S_latissima_F_contig394_11017_1_vs_LG29) or (predicted_Ecto_sp1_M_contig1540_3030_1_vs_LG29) or (predicted_S_dermatodea_contig8712_16854_1_vs_LG29) or (predicted_Ecto_sp3_F_contig2813_8382_1_vs_LG29) or (predicted_Ec_06_001380_1_vs_LG29) or (predicted_Ecto_sp9_F_contig2858_7908_1_vs_LG29) or (predicted_gene_593772_vs_LG29) or (predicted_C_linearis_contig114_1592_1_vs_LG29) or (predicted_C_okamuranus_09342_vs_LG29) or (predicted_D_dichotoma_M_contig1250_1968_1_vs_LG29) or (predicted_gene_172783_vs_LG29) or (predicted_S_promiscuus_M_contig3_9452_1_vs_LG29) or (predicted_C_tenellus_contig148_3_1_vs_LG29) or (predicted_A_nodosum_M_contig69_70_1_vs_LG29) or (predicted_P_littoralis_Contig116_20_1_vs_LG29) or (predicted_S_fusiforme_g2674_t1_vs_LG29) or (predicted_Ecto_sp2_M_contig587_12598_1_vs_LG29).
- a (2E)-dodec-2-enoyl-[acp] + NADH + H+ → a dodecanoyl-[acp] + NAD+ in the cytosol. trans dodec-2-enoyl-[acp] reductase, encoded by (UNPIN0585CG0030) or (UNPIN0297CG0150) or (UNPIN0297CG0160 and UNPIN0297CG0150).

Genes: UNPIN0010CG0390, predicted_M_clavaeformis_F_contig3994_12429_1_vs_LG29, predicted_Ecto_sp13_S_contig3262_11029_1_vs_LG29, predicted_H_paniculata_contig8360_16377_1_vs_LG29, predicted_E_fasciculatus_M_contig39_11955_1_vs_LG29, predicted_Ecto_sp5_F_contig3671_9235_1_vs_LG29, predicted_D_dudresnayi_contig2173_9308_1_vs_LG29, predicted_F_serratus_M_contig326_10484_1_vs_LG29, predicted_E_crouaniorum_2c_M_contig34_10417_1_vs_LG29, predicted_SJ10275_vs_LG29, predicted_S_ischiensis_contig25_7880_1_vs_LG29, predicted_Ecto_sp6_S_contig16_4422_1_vs_LG29, predicted_EsuBft501_10_vs_LG29, predicted_S_latissima_F_contig394_11017_1_vs_LG29, predicted_Ecto_sp1_M_contig1540_3030_1_vs_LG29, predicted_S_dermatodea_contig8712_16854_1_vs_LG29, predicted_Ecto_sp3_F_contig2813_8382_1_vs_LG29, predicted_Ec_06_001380_1_vs_LG29, predicted_Ecto_sp9_F_contig2858_7908_1_vs_LG29, predicted_gene_593772_vs_LG29, predicted_C_linearis_contig114_1592_1_vs_LG29, predicted_C_okamuranus_09342_vs_LG29, predicted_D_dichotoma_M_contig1250_1968_1_vs_LG29, predicted_gene_172783_vs_LG29, predicted_S_promiscuus_M_contig3_9452_1_vs_LG29, predicted_C_tenellus_contig148_3_1_vs_LG29, predicted_A_nodosum_M_contig69_70_1_vs_LG29, predicted_P_littoralis_Contig116_20_1_vs_LG29, predicted_S_fusiforme_g2674_t1_vs_LG29, predicted_Ecto_sp2_M_contig587_12598_1_vs_LG29, UNPIN0030CG0120, UNPIN0219CG0160, UNPIN0161CG0250, UNPIN0001CG0270, UNPIN0001CG0840, UNPIN1019CG0010, UNPIN0238CG0120, UNPIN0240CG0070, UNPIN1040CG0070, UNPIN0010CG0380, UNPIN0213CG0010, UNPIN0307CG0040, UNPIN0723CG0040, UNPIN0687CG0020, UNPIN0585CG0030, UNPIN0297CG0150, UNPIN0297CG0160